Aminobenzoate degradation in Paracoccidioides brasiliensis (strain ATCC MYA-826 / Pb01)
Subsystem of Path2Models BMID000000142134, a genome-scale metabolic model of Paracoccidioides brasiliensis (strain ATCC MYA-826 / Pb01). It holds 1 reaction and 1 gene.
The model assigns no subsystems; reactions are grouped by the KEGG pathway of their KEGG reaction, so a group may be only a fragment of its pathway. Arrows are two-way because the pipeline did not curate directions.

reaction | equation | compartment | EC | gene rule | PMID
MNXR1863_i: (S)-3-Hydroxybutanoyl-CoA hydro-lyase | H2O + crotonoyl-CoA(4-) <=> (S)-3-hydroxybutanoyl-CoA(4-) | intracellular | 4.2.1.-, 4.2.1.116, 4.2.1.17, 4.2.1.55 | PAAG_06309 | -